Organism: Pisum sativum

Inferred computationally, by protein orthology, from the curated rice pathway; names of forms and residue numbers follow that pathway's proteins.

Steps (the source gives no order):

(1) (22alpha)-hydroxy-campest-4-en-3-one+NADPH->(22alpha)-hydroxy-5alpha-campestan-3-one+NADP+
Equation: (22alpha)-hydroxy-campest-4-en-3-one + NADPH + H+ -> (22alpha)-hydroxy-5alpha-campestan-3-one + NADP+
Location: cytosol
Enzyme or catalyst: 3-oxo-5-alpha-steroid 4-dehydrogenase, 3-oxo-5-alpha-steroid 4-dehydrogenase activity (EC 1.3.99.5)
Where:
  (22alpha)-hydroxy-campest-4-en-3-one = (22S)-22-hydroxycampest-4-en-3-one
  (22alpha)-hydroxy-5alpha-campestan-3-one = (5alpha,22S,24R)-22-hydroxyergostan-3-one
  3-oxo-5-alpha-steroid 4-dehydrogenase = any of Psat0s1978g0160, Psat0s921g0200, Psat7g139560, Psat1g102080

(2) campest-4-en-3-one+NADPH->(5alpha)-campestan-3-one+NADP+
Equation: campest-4-en-3-one + NADPH + H+ -> (5alpha)-campestan-3-one + NADP+
Location: cytosol
Enzyme or catalyst: Psat0s1978g0160, oxidoreductase activity, acting on the CH-CH group of donors, NAD or NADP as acceptor (EC 1.3.1)

Members (4): Psat0s1978g0160, Psat0s921g0200, Psat1g102080, Psat7g139560

These steps make up the pathway: Brassinosteroid biosynthesis II
Plant Reactome R-PSA-1119456; GO: brassinosteroid biosynthetic process (GO:0016132)

Part of: Hormone signaling, transport, and metabolism